D-glycero-D-manno-heptose 7-phosphate biosynthesis in Denitratisoma oestradiolicum

Class: Carbohydrate biosynthesis. Proteins placed by automatic annotation (unreviewed entries).

Sub-pathway: D-glycero-alpha-D-manno-heptose 7-phosphate and D-glycero-beta-D-manno-heptose 7-phosphate from sedoheptulose 7-phosphate
Step 1 of 1: D-sedoheptulose-7-phosphate isomerase (EC 5.3.1.28). Genes: yraO (DENOEST_3102, A0A6S6YC75)
  2 D-sedoheptulose 7-phosphate = D-glycero-alpha-D-manno-heptose 7-phosphate + D-glycero-beta-D-manno-heptose 7-phosphate [RHEA:27489]
